Pentose phosphate pathway in Pseudomonas floridensis

Class: Carbohydrate degradation. Proteins placed by automatic annotation (unreviewed entries).

Sub-pathway: D-ribose 5-phosphate from D-ribulose 5-phosphate (non-oxidative stage)
Step 1 of 1: ribose-5-phosphate isomerase (EC 5.3.1.6). Genes: rpiA (BZK31_23635, A0A1X0MZT5)
  aldehydo-D-ribose 5-phosphate = D-ribulose 5-phosphate [RHEA:14657]

Sub-pathway: D-glyceraldehyde 3-phosphate and beta-D-fructose 6-phosphate from D-ribose 5-phosphate and D-xylulose 5-phosphate (non-oxidative stage)
Step 2 of 3: transaldolase (EC 2.2.1.2). Genes: tal (BZK31_24425, A0A1X0MZD1)
  D-sedoheptulose 7-phosphate + D-glyceraldehyde 3-phosphate = D-erythrose 4-phosphate + beta-D-fructose 6-phosphate [RHEA:17053]

Sub-pathway: D-ribulose 5-phosphate from D-glucose 6-phosphate (oxidative stage)
Step 1 of 3: glucose-6-phosphate dehydrogenase (NADP(+)) (EC 1.1.1.49); glucose-6-phosphate dehydrogenase [NAD(P)(+)] (EC 1.1.1.363). Genes: zwf (BZK31_24070, A0A1X0MZG3), zwf (BZK31_09510, A0A1X0N7T7)
  D-glucose 6-phosphate + NADP(+) = 6-phospho-D-glucono-1,5-lactone + NADPH + H(+) [RHEA:15841]
Step 2 of 3: 6-phosphogluconolactonase (EC 3.1.1.31). Genes: pgl (BZK31_09505, A0A1X0N7K5)
  6-phospho-D-glucono-1,5-lactone + H2O = 6-phospho-D-gluconate + H(+) [RHEA:12556]

Not placed at a step:
Other members. Genes: BZK31_24075 (A0A1X0MZN2)
